Oxidative phosphorylation in Paenibacillus rhizophilus

Class: Energy metabolism. Proteins placed by automatic annotation (unreviewed entries).

Member: cytochrome-c oxidase (EC 7.1.1.9). Genes: ctaD (EH198_19630, A0A3N9NZP0)
  4 Fe(II)-[cytochrome c] + O2 + 8 H(+)(in) = 4 Fe(III)-[cytochrome c] + 2 H2O + 4 H(+)(out) [RHEA:11436]
Member: cytochrome-c oxidase (EC 7.1.1.9). Genes: qoxB (EH198_17260, A0A3N9PXB5)
  4 Fe(II)-[cytochrome c] + O2 + 8 H(+)(in) = 4 Fe(III)-[cytochrome c] + 2 H2O + 4 H(+)(out) [RHEA:11436]
  2 a quinol + O2 = 2 a quinone + 2 H2O [RHEA:55376]
